One subsystem of Path2Models BMID000000141475, a genome-scale metabolic model of Rhizobium leguminosarum bv. viciae (strain 3841): 3 reactions and 1 gene.
The model assigns no subsystems; reactions are grouped by the KEGG pathway of their KEGG reaction, so a group may be only a fragment of its pathway. Arrows are two-way because the pipeline did not curate directions.

1. Geranylgeranyl-diphosphate:geranylgeranyl-diphosphate geranylgeranyltransferase, EC 2.5.1.32, 2.5.1.99
   2 Geranylgeranyl diphosphate ⇌ diphosphate(3-) + (1R,2R,3R)-prephytoene diphosphate  (intracellular)
   Genes: RL_RS10675 [RL2057]

2. prephytoene diphosphate:geranylgeranyl-diphosphate geranylgeranyltransferase, EC 2.5.1.32
   diphosphate(3-) + 15-cis-phytoene ⇌ (1R,2R,3R)-prephytoene diphosphate  (intracellular)
   Genes: RL_RS10675 [RL2057]

3. prephytoene diphosphate:geranylgeranyl-diphosphate geranylgeranyltransferase, EC 2.5.1.32, 2.5.1.99
   diphosphate(3-) + all-trans-phytoene ⇌ (1R,2R,3R)-prephytoene diphosphate  (intracellular)
   Genes: RL_RS10675 [RL2057]

Subsystem: Carotenoid biosynthesis